KDO(2)-lipid A biosynthesis in Zobellella endophytica

Class: Glycolipid biosynthesis. Proteins placed by automatic annotation (unreviewed entries).

Sub-pathway: KDO(2)-lipid A from CMP-3-deoxy-D-manno-octulosonate and lipid IV(A)
Step 3 of 4: Kdo2-lipid IVA acyltransferase (EC 2.3.1.241). Genes: lpxL (C7H85_18290, A0A2P7QTX6)
  an alpha-Kdo-(2->4)-alpha-Kdo-(2->6)-lipid IVA + a fatty acyl-[ACP] = an alpha-Kdo-(2->4)-alpha-Kdo-(2->6)-(acyl)-lipid IVA + holo-[ACP] [RHEA:69396]
Step 4 of 4: acyl-Kdo2-lipid IVA acyltransferase (EC 2.3.1.243). Genes: msbB (C7H85_02685, A0A2P7RBY8)
  an alpha-Kdo-(2->4)-alpha-Kdo-(2->6)-(acyl)-lipid IVA + a fatty acyl-[ACP] = an alpha-Kdo-(2->4)-alpha-Kdo-(2->6)-lipid A + holo-[ACP] [RHEA:69400]

Not placed at a step:
Other members. Genes: acpP (C7H85_03045, A0A2P7RC75)
